EMBL GEMs Methylosinus trichosporium OB3b: Tyrosine metabolism
Organism: Methylosinus trichosporium OB3b
7 reactions and 4 genes.
The model file names no subsystems; reactions are grouped by the subsystem or pathway that their identifiers have in BiGG, VMH, KEGG or MetaCyc, so a group may be only a fragment of its pathway.

1. 4 Hydroxyphenylpyruvateoxygen oxidoreductase, EC 1.13.11.27
   3-(4-Hydroxyphenyl)pyruvate + O2 => CO2 + Homogentisate  (cytosol)
   Genes: WP_003608727.1

2. Homogentisateoxygen 1 2 oxidoreductase  decyclizing, EC 1.13.11.5
   O2 + Homogentisate => H+ + 4 Maleylacetoacetate  (cytosol)
   Genes: WP_003608729.1

3. Maleylacetoacetate isomerase, EC 5.2.1.2
   4 Maleylacetoacetate => 4 Fumarylacetoacetate  (cytosol)
   Genes: WP_003608725.1

4. Fumarylacetoacetase, EC 3.7.1.2
   H2O + 4 Fumarylacetoacetate => Acetoacetate + Fumarate + H+  (cytosol)

5. 4 carboxy 2 hydroxymuconate 6 semialdehyde dehydrogenase, EC 1.2.1.60
   H2O + Nicotinamide adenine dinucleotide + 2-Hydroxy-5-carboxymethylmuconate-Semialdehyde => 2 H+ + Nicotinamide adenine dinucleotide - reduced + 5-Carboxymethyl-2-hydroxymuconate  (cytosol)

6. 5 carboxymethyl 2 hydroxymuconate delta isomerase, EC 5.3.3.10
   5-Carboxymethyl-2-hydroxymuconate => 5-Carboxy-2-oxohept-3-enedioate  (cytosol)

7. 2-hydroxyhepta-2,4-diene-1,7-dioate isomerase
   2-Hydroxyhepta-2-4-dienedioate <=> 2-Oxohept-3-ene-1,7-dioate  (cytosol)
   Genes: WP_003613239.1